Pathway: DNA replication - Candidatus Rhabdochlamydia porcellionis
KEGG pathway rpor03030
Organism: Candidatus Rhabdochlamydia porcellionis (Prokaryotes > Bacteria > Chlamydiota > Rhabdochlamydia)
Derived from the reference map by orthology, which does not show that the pathway is active here.
Only part of this genome's gene assignments is listed here.
Class: Genetic Information Processing > Replication and repair

[Genes]
* RHAB15C_0000877: DNA ligase [K01972; EC 6.5.1.2]
* RHAB15C_0000103: Replicative DNA helicase [K02314; EC 5.6.2.3]
* RHAB15C_0000983: DNA primase [K02316; EC 2.7.7.101]
* RHAB15C_0000112: DNA polymerase I [K02335; EC 2.7.7.7]
* RHAB15C_0000159: DNA polymerase III subunit alpha [K02337; EC 2.7.7.7]
* RHAB15C_0000664: Beta sliding clamp [K02338; EC 2.7.7.7]
* RHAB15C_0000560: DNA polymerase III [K02340; EC 2.7.7.7]
* RHAB15C_0000597: DNA polymerase III [K02341; EC 2.7.7.7]
* RHAB15C_0000122: 3'-5' exonuclease DinG [K02342; EC 2.7.7.7]
* RHAB15C_0000514: hypothetical protein [K02342; EC 2.7.7.7]
* RHAB15C_0000816: DNA polymerase III PolC-type [K02342; EC 2.7.7.7]
* RHAB15C_0000358: DNA polymerase III [K02343; EC 2.7.7.7]
* RHAB15C_0000784: Single-stranded DNA-binding protein [K03111]
* RHAB15C_0000852: Ribonuclease HII [K03470; EC 3.1.26.4]
* RHAB15C_0000743: Ribonuclease HIII [K03471; EC 3.1.26.4]
